Polypeptide chain elongation in Fusarium fujikuroi IMI 58289

Class: Protein biosynthesis. Proteins placed by automatic annotation (unreviewed entries).

Member. Genes: FFUJ_09627 (S0EFQ7)
  ATP + H2O = ADP + phosphate + H(+) [RHEA:13065]
Other members. Genes: MEF1 (FFUJ_01595, S0DKK9)
